Organism: Zea mays
Source: MapMan bin assignment (MapMan store resource 537)

Genes assigned to this bin (3):
- LOC100192012 (uncharacterized LOC100192012)
- LOC100193273 (Ribonucleoside-diphosphate reductase small chain)
- LOC100284475 (ribonucleoside-diphosphate reductase small chain)

MapMan bin: Nucleotide metabolism > deoxynucleotides > biosynthesis > ribonucleoside-diphosphate reductase heterodimer > small subunit
Identifier: 6.3.1.1.2
Parent bin: Nucleotide metabolism > deoxynucleotides > biosynthesis > ribonucleoside-diphosphate reductase heterodimer
